16bestgem Scytosiphon promiscuus MALE: tRNA charging
Organism: Scytosiphon promiscuus
21 reactions and 103 genes.

reaction | equation | compartment | EC | gene rule | PMID
ALANINE--TRNA-LIGASE-RXN | a tRNAAla + L-alanine + ATP → an L-alanyl-[tRNAAla] + diphosphate + AMP | cytosol | - | (S_promiscuus_M_contig48_14005_1) or (S_promiscuus_M_contig6_16335_1) or (S_promiscuus_M_contig8_18246_1) or (S_promiscuus_M_contig26_7639_1) or (S_promiscuus_M_contig2_5174_1) | -
ARGININE--TRNA-LIGASE-RXN | a tRNAArg + L-arginine + ATP → an L-arginyl-[tRNAArg] + diphosphate + AMP | cytosol | - | (S_promiscuus_M_contig2_4796_1) or (S_promiscuus_M_contig31_10041_1) or (S_promiscuus_M_contig18_4324_1) or (S_promiscuus_M_contig23_6719_1) | -
ASPARAGINE--TRNA-LIGASE-RXN | tRNAAsn + L-asparagine + ATP → an L-asparaginyl-[tRNAAsn] + diphosphate + AMP | cytosol | - | (S_promiscuus_M_contig6_16335_1) or (S_promiscuus_M_contig33_10527_1) or (S_promiscuus_M_contig6_16335_1 and S_promiscuus_M_contig33_10527_1) | -
ASPARTATE--TRNA-LIGASE-RXN | tRNAasp + L-aspartate + ATP → an L-aspartyl-[tRNAasp] + diphosphate + AMP | cytosol | - | (S_promiscuus_M_contig22_6450_1) or (S_promiscuus_M_contig49_14227_1) or (S_promiscuus_M_contig21_6291_1 and S_promiscuus_M_contig3_9216_1) or (S_promiscuus_M_contig21_6291_1) or (S_promiscuus_M_contig3_9216_1) or (S_promiscuus_M_contig57_15737_1) | -
CYSTEINE--TRNA-LIGASE-RXN | a tRNACys + L-cysteine + ATP → an L-cysteinyl-[tRNACys] + diphosphate + AMP | cytosol | - | (S_promiscuus_M_contig17_3930_1) or (S_promiscuus_M_contig48_14066_1) or (S_promiscuus_M_contig5_14877_1) or (S_promiscuus_M_contig4_12174_1) or (S_promiscuus_M_contig30_9577_1) or (S_promiscuus_M_contig49_14222_1) or (S_promiscuus_M_contig2_5029_1) or (S_promiscuus_M_contig9_18920_1) or (S_promiscuus_M_contig30_9577_1 and S_promiscuus_M_contig4_12174_1) or (S_promiscuus_M_contig23_6901_1) or (S_promiscuus_M_contig49_14221_1) | -
GLURS-RXN: Glutamate--tRNA ligase | a tRNAglu + L-glutamate + ATP → an L-glutamyl-[tRNAGlu] + diphosphate + AMP | cytosol | - | (S_promiscuus_M_contig6_16334_1) or (S_promiscuus_M_contig55_15568_1) or (S_promiscuus_M_contig11_1614_1) or (S_promiscuus_M_contig31_9963_1) or (S_promiscuus_M_contig3_8926_1) or (S_promiscuus_M_contig48_14066_1) or (S_promiscuus_M_contig4_12215_1) or (S_promiscuus_M_contig11_1641_1) or (S_promiscuus_M_contig21_6264_1 and S_promiscuus_M_contig17_3796_1 and S_promiscuus_M_contig3_8865_1 and S_promiscuus_M_contig21_6263_1) | -
GLUTAMINE--TRNA-LIGASE-RXN: GlnRS | a tRNAGln + L-glutamine + ATP → diphosphate + AMP + an L-glutaminyl-[tRNAGln] | cytosol | - | (S_promiscuus_M_contig7_17410_1 and S_promiscuus_M_contig7_17412_1 and S_promiscuus_M_contig13_2445_1 and S_promiscuus_M_contig8_18256_1 and S_promiscuus_M_contig13_2444_1) or (S_promiscuus_M_contig11_1614_1) or (S_promiscuus_M_contig3_8899_1) or (S_promiscuus_M_contig16_3548_1) or (S_promiscuus_M_contig17_3930_1) or (S_promiscuus_M_contig7_17410_1) or (S_promiscuus_M_contig7_17412_1) or (S_promiscuus_M_contig13_2444_1) or (S_promiscuus_M_contig8_18256_1) or (S_promiscuus_M_contig55_15568_1) or (S_promiscuus_M_contig48_14066_1) or (S_promiscuus_M_contig5_14877_1) | -
GLYCINE--TRNA-LIGASE-RXN | a tRNAGly + glycine + ATP → a glycyl-[tRNAGly] + diphosphate + AMP | cytosol | - | (S_promiscuus_M_contig4_12070_1) or (S_promiscuus_M_contig4_12069_1) or (S_promiscuus_M_contig29_8550_1) or (S_promiscuus_M_contig26_7613_1 and S_promiscuus_M_contig26_7612_1) or (S_promiscuus_M_contig26_7613_1) or (S_promiscuus_M_contig26_7612_1) | -
HISTIDINE--TRNA-LIGASE-RXN | a tRNAHis + L-histidine + ATP → an L-histidyl-[tRNAHis] + diphosphate + AMP | cytosol | - | (S_promiscuus_M_contig10_1065_1) or (S_promiscuus_M_contig4_12021_1) or (S_promiscuus_M_contig3_9039_1) | -
ISOLEUCINE--TRNA-LIGASE-RXN | a tRNAIle + L-isoleucine + ATP → an L-isoleucyl-[tRNAIle] + diphosphate + AMP | cytosol | - | (S_promiscuus_M_contig26_7506_1) or (S_promiscuus_M_contig3_8900_1) or (S_promiscuus_M_contig5_14857_1) or (S_promiscuus_M_contig13_2375_1) or (S_promiscuus_M_contig7_17068_1) or (S_promiscuus_M_contig33_10555_1) or (S_promiscuus_M_contig3_8899_1) | -
LEUCINE--TRNA-LIGASE-RXN: L-leucine:tRNALeu ligase (AMP-forming) | a tRNALeu + L-leucine + ATP → an L-leucyl-[tRNALeu] + diphosphate + AMP | cytosol | - | (S_promiscuus_M_contig5_14880_1) or (S_promiscuus_M_contig3_8899_1) | -
LYSINE--TRNA-LIGASE-RXN: L-lysine-transfer RNA ligase | L-lysine + a tRNALys + ATP → diphosphate + AMP + an L-lysyl-[tRNALys] | cytosol | - | (S_promiscuus_M_contig16_3546_1) or (S_promiscuus_M_contig2_5029_1) or (S_promiscuus_M_contig18_4162_1) or (S_promiscuus_M_contig46_13785_1) | -
METHIONINE--TRNA-LIGASE-RXN: L-methionine:tRNAMet ligase (AMP-forming) | elongator tRNAMet + ATP + L-methionine → an L-methionyl-[elongator tRNAMet] + diphosphate + AMP | cytosol | - | (S_promiscuus_M_contig23_6630_1) or (S_promiscuus_M_contig29_8400_1) or (S_promiscuus_M_contig6_16302_1) or (S_promiscuus_M_contig29_8477_1) or (S_promiscuus_M_contig28_8096_1) or (S_promiscuus_M_contig31_9980_1) or (S_promiscuus_M_contig6_16582_1) or (S_promiscuus_M_contig26_7543_1) or (S_promiscuus_M_contig11_1388_1) or (S_promiscuus_M_contig15_3333_1) | -
PHENYLALANINE--TRNA-LIGASE-RXN: L-phenylalanine:tRNAPhe ligase (AMP-forming) | L-phenylalanine + ATP + a tRNAPhe → an L-phenylalanyl-[tRNAPhe] + diphosphate + AMP | cytosol | - | (S_promiscuus_M_contig11_1501_1) or (S_promiscuus_M_contig8_17954_1) or (S_promiscuus_M_contig3_8949_1) or (S_promiscuus_M_contig7_17183_1) or (S_promiscuus_M_contig1_666_1) or (S_promiscuus_M_contig1_448_1) or (S_promiscuus_M_contig33_10462_1) | -
PROLINE--TRNA-LIGASE-RXN: L-proline:tRNAPro ligase (AMP-forming) | a tRNAPro + L-proline + ATP → an L-prolyl-[tRNAPro] + diphosphate + AMP | cytosol | - | (S_promiscuus_M_contig6_16334_1) or (S_promiscuus_M_contig55_15568_1) or (S_promiscuus_M_contig29_8477_1) or (S_promiscuus_M_contig31_9963_1) or (S_promiscuus_M_contig16_3584_1) or (S_promiscuus_M_contig3_8926_1) or (S_promiscuus_M_contig4_12215_1) or (S_promiscuus_M_contig10_1287_1) or (S_promiscuus_M_contig11_1641_1) or (S_promiscuus_M_contig21_6264_1 and S_promiscuus_M_contig17_3796_1 and S_promiscuus_M_contig3_8865_1 and S_promiscuus_M_contig21_6263_1) | -
RXN-16165 | initiator tRNAMet + L-methionine + ATP → an L-methionyl-[initiator tRNAMet] + diphosphate + AMP | cytosol | - | (S_promiscuus_M_contig28_8096_1) or (S_promiscuus_M_contig29_8400_1) or (S_promiscuus_M_contig6_16302_1) or (S_promiscuus_M_contig23_6630_1) or (S_promiscuus_M_contig31_9980_1) or (S_promiscuus_M_contig29_8477_1) or (S_promiscuus_M_contig6_16582_1) or (S_promiscuus_M_contig26_7543_1) or (S_promiscuus_M_contig11_1388_1) or (S_promiscuus_M_contig15_3333_1) | -
SERINE--TRNA-LIGASE-RXN: L-serine:tRNASer ligase (AMP-forming) | a tRNAser + L-serine + ATP → an L-seryl-[tRNAser] + diphosphate + AMP | cytosol | - | (S_promiscuus_M_contig2_5029_1) or (S_promiscuus_M_contig22_6412_1) or (S_promiscuus_M_contig32_10137_1) or (S_promiscuus_M_contig30_9577_1) or (S_promiscuus_M_contig4_12174_1) or (S_promiscuus_M_contig55_15568_1) or (S_promiscuus_M_contig30_9577_1 and S_promiscuus_M_contig4_12174_1) or (S_promiscuus_M_contig10_766_1) | -
THREONINE--TRNA-LIGASE-RXN: L-threonine:tRNAThr ligase (AMP-forming) | a tRNAThr + L-threonine + ATP → an L-threonyl-[tRNAThr] + diphosphate + AMP | cytosol | - | (S_promiscuus_M_contig41_12976_1) or (S_promiscuus_M_contig13_2594_1) or (S_promiscuus_M_contig38_11525_1) or (S_promiscuus_M_contig22_6512_1) or (S_promiscuus_M_contig4_12535_1) or (S_promiscuus_M_contig19_4553_1) or (S_promiscuus_M_contig30_9577_1 and S_promiscuus_M_contig4_12174_1) or (S_promiscuus_M_contig4_12174_1) or (S_promiscuus_M_contig2_5029_1) or (S_promiscuus_M_contig30_9577_1) | -
TRYPTOPHAN--TRNA-LIGASE-RXN: L-tryptophan-tRNATrp ligase (AMP-forming) | L-tryptophan + a tRNATrp + ATP → AMP + diphosphate + an L-tryptophanyl-[tRNATrp] | cytosol | - | (S_promiscuus_M_contig8_18013_1) or (S_promiscuus_M_contig29_8460_1) or (S_promiscuus_M_contig6_16426_1) or (S_promiscuus_M_contig8_18014_1 and S_promiscuus_M_contig8_18013_1) | -
TYROSINE--TRNA-LIGASE-RXN: L-tyrosine:tRNATyr ligase (AMP-forming) | a tRNATyr + L-tyrosine + ATP → an L-tyrosyl-[tRNATyr] + diphosphate + AMP | cytosol | - | (S_promiscuus_M_contig30_9577_1 and S_promiscuus_M_contig4_12174_1) or (S_promiscuus_M_contig23_6630_1) or (S_promiscuus_M_contig2_5400_1) or (S_promiscuus_M_contig31_9980_1 and S_promiscuus_M_contig26_7543_1) or (S_promiscuus_M_contig8_17857_1) or (S_promiscuus_M_contig30_9577_1) or (S_promiscuus_M_contig30_9626_1) or (S_promiscuus_M_contig15_3333_1) or (S_promiscuus_M_contig31_9980_1) or (S_promiscuus_M_contig26_7543_1) or (S_promiscuus_M_contig4_12174_1) or (S_promiscuus_M_contig2_5029_1) or (S_promiscuus_M_contig6_16582_1) or (S_promiscuus_M_contig15_3333_1 and S_promiscuus_M_contig6_16582_1) | -
VALINE--TRNA-LIGASE-RXN: L-valine:tRNAVal ligase (AMP-forming) | a tRNAVal + L-valine + ATP → an L-valyl-[tRNAVal] + diphosphate + AMP | cytosol | - | (S_promiscuus_M_contig29_8589_1) or (S_promiscuus_M_contig8_18150_1) or (S_promiscuus_M_contig5_14499_1) or (S_promiscuus_M_contig48_14005_1) or (S_promiscuus_M_contig2_5029_1) or (S_promiscuus_M_contig30_9577_1) or (S_promiscuus_M_contig51_15187_1) or (S_promiscuus_M_contig4_12174_1) or (S_promiscuus_M_contig5_14359_1) or (S_promiscuus_M_contig30_9577_1 and S_promiscuus_M_contig4_12174_1) or (S_promiscuus_M_contig3_8899_1) or (S_promiscuus_M_contig2_5400_1) or (S_promiscuus_M_contig5_14505_1) or (S_promiscuus_M_contig4_12691_1) | -

Genes: S_promiscuus_M_contig48_14005_1, S_promiscuus_M_contig6_16335_1, S_promiscuus_M_contig8_18246_1, S_promiscuus_M_contig26_7639_1, S_promiscuus_M_contig2_5174_1, S_promiscuus_M_contig2_4796_1, S_promiscuus_M_contig31_10041_1, S_promiscuus_M_contig18_4324_1, S_promiscuus_M_contig23_6719_1, S_promiscuus_M_contig33_10527_1, S_promiscuus_M_contig22_6450_1, S_promiscuus_M_contig49_14227_1, S_promiscuus_M_contig21_6291_1, S_promiscuus_M_contig3_9216_1, S_promiscuus_M_contig57_15737_1, S_promiscuus_M_contig17_3930_1, S_promiscuus_M_contig48_14066_1, S_promiscuus_M_contig5_14877_1, S_promiscuus_M_contig4_12174_1, S_promiscuus_M_contig30_9577_1, S_promiscuus_M_contig49_14222_1, S_promiscuus_M_contig2_5029_1, S_promiscuus_M_contig9_18920_1, S_promiscuus_M_contig23_6901_1, S_promiscuus_M_contig49_14221_1, S_promiscuus_M_contig6_16334_1, S_promiscuus_M_contig55_15568_1, S_promiscuus_M_contig11_1614_1, S_promiscuus_M_contig31_9963_1, S_promiscuus_M_contig3_8926_1, S_promiscuus_M_contig4_12215_1, S_promiscuus_M_contig11_1641_1, S_promiscuus_M_contig21_6264_1, S_promiscuus_M_contig17_3796_1, S_promiscuus_M_contig3_8865_1, S_promiscuus_M_contig21_6263_1, S_promiscuus_M_contig7_17410_1, S_promiscuus_M_contig7_17412_1, S_promiscuus_M_contig13_2445_1, S_promiscuus_M_contig8_18256_1, S_promiscuus_M_contig13_2444_1, S_promiscuus_M_contig3_8899_1, S_promiscuus_M_contig16_3548_1, S_promiscuus_M_contig4_12070_1, S_promiscuus_M_contig4_12069_1, S_promiscuus_M_contig29_8550_1, S_promiscuus_M_contig26_7613_1, S_promiscuus_M_contig26_7612_1, S_promiscuus_M_contig10_1065_1, S_promiscuus_M_contig4_12021_1, S_promiscuus_M_contig3_9039_1, S_promiscuus_M_contig26_7506_1, S_promiscuus_M_contig3_8900_1, S_promiscuus_M_contig5_14857_1, S_promiscuus_M_contig13_2375_1, S_promiscuus_M_contig7_17068_1, S_promiscuus_M_contig33_10555_1, S_promiscuus_M_contig5_14880_1, S_promiscuus_M_contig16_3546_1, S_promiscuus_M_contig18_4162_1, S_promiscuus_M_contig46_13785_1, S_promiscuus_M_contig23_6630_1, S_promiscuus_M_contig29_8400_1, S_promiscuus_M_contig6_16302_1, S_promiscuus_M_contig29_8477_1, S_promiscuus_M_contig28_8096_1, S_promiscuus_M_contig31_9980_1, S_promiscuus_M_contig6_16582_1, S_promiscuus_M_contig26_7543_1, S_promiscuus_M_contig11_1388_1, S_promiscuus_M_contig15_3333_1, S_promiscuus_M_contig11_1501_1, S_promiscuus_M_contig8_17954_1, S_promiscuus_M_contig3_8949_1, S_promiscuus_M_contig7_17183_1, S_promiscuus_M_contig1_666_1, S_promiscuus_M_contig1_448_1, S_promiscuus_M_contig33_10462_1, S_promiscuus_M_contig16_3584_1, S_promiscuus_M_contig10_1287_1, S_promiscuus_M_contig22_6412_1, S_promiscuus_M_contig32_10137_1, S_promiscuus_M_contig10_766_1, S_promiscuus_M_contig41_12976_1, S_promiscuus_M_contig13_2594_1, S_promiscuus_M_contig38_11525_1, S_promiscuus_M_contig22_6512_1, S_promiscuus_M_contig4_12535_1, S_promiscuus_M_contig19_4553_1, S_promiscuus_M_contig8_18013_1, S_promiscuus_M_contig29_8460_1, S_promiscuus_M_contig6_16426_1, S_promiscuus_M_contig8_18014_1, S_promiscuus_M_contig2_5400_1, S_promiscuus_M_contig8_17857_1, S_promiscuus_M_contig30_9626_1, S_promiscuus_M_contig29_8589_1, S_promiscuus_M_contig8_18150_1, S_promiscuus_M_contig5_14499_1, S_promiscuus_M_contig51_15187_1, S_promiscuus_M_contig5_14359_1, S_promiscuus_M_contig5_14505_1, S_promiscuus_M_contig4_12691_1